One subsystem of EMBL GEMs Kingella kingae Vir5453, a genome-scale metabolic model of Kingella kingae Vir5453: 5 reactions and 5 genes.
The model file names no subsystems; reactions are grouped by the subsystem or pathway that their identifiers have in BiGG, VMH, KEGG or MetaCyc, so a group may be only a fragment of its pathway.

reaction | equation | compartment | EC | gene rule | PMID
Acetate kinase | Acetate + ATP <-> Acetyl phosphate + ADP | cytosol | 2.7.2.15 | WP_038317760.1 | -
Phosphotransacetylase | Acetyl-CoA + Phosphate <-> Acetyl phosphate + CoA | cytosol | 2.3.1.8 | pta [WP_003789388_1] | -
D-lactate dehydrogenase | D-Lactate + NAD+ <-> H+ + NADH + Pyruvate | cytosol | 1.1.1.28 | WP_080660577.1 | -
Oxaloacetate decarboxylase | H+ + Oxaloacetate -> CO2 + Pyruvate | cytosol | 4.1.1.3 | WP_038317685.1 | -
Succinyl-CoA:acetate CoA transferase | Acetate + Succinyl-CoA <-> Acetyl-CoA + Succinate | cytosol | 2.8.3.18 | WP_019389920.1 | -

Subsystem: Pyruvate metabolism